Organism: Mus musculus (translated from human by orthology)
Evidence: text mining, prediction, high-throughput screens or automatic expansion of pathway diagrams; not curated as such by hand

Text-mined or predicted regulation:
Transcription factors without a cited paper, each regulates transcription of [this gene product]: Bcl6, Creb1, Ebf1, Nfyb, Nr2f1, Pbx2, Smad1, Snai2, Tfap4, Thap1, Usf1, Zbtb7a, Znf263 [ReMap, DoRothEA confidence D]; Cebpa, Esr1, Ets1, Fos, Hnf4a, Mitf, Runx1, Stat1, Tal1, Tfap2c [PAZAR, DoRothEA confidence D]; Ctcf [PAZAR, ReMap, DoRothEA confidence B]; Egr1 [HOCOMOCO, PAZAR, DoRothEA confidence C]; Ep300 [ENCODE-distal]; Foxa1 [ARACNe-GTEx, PAZAR, DoRothEA confidence D]; Hnf4g, Kdm5b, Zeb1 [ARACNe-GTEx, ReMap, DoRothEA confidence C]; Klf9 [HOCOMOCO, ReMap, DoRothEA confidence C]; Nr2f6 [ARACNe-GTEx, JASPAR, ReMap, DoRothEA confidence B]

Target: Rab11fip4
Identifier: Q8BQP8
Protein name: Rab11 family-interacting protein 4